Adenosylcobalamin biosynthesis in Streptomyces corchorusii

Class: Cofactor biosynthesis. Proteins placed by automatic annotation (unreviewed entries).

Sub-pathway: cob(II)yrinate a,c-diamide from precorrin-2 (aerobic route)
Step 9 of 10: hydrogenobyrinic acid a,c-diamide synthase (glutamine-hydrolyzing) (EC 6.3.5.9). Genes: cobB (AQJ11_20780, A0A101Q9T5)
  hydrogenobyrinate + 2 L-glutamine + 2 ATP + 2 H2O = hydrogenobyrinate a,c-diamide + 2 L-glutamate + 2 ADP + 2 phosphate + 2 H(+) [RHEA:12544]

Sub-pathway: adenosylcobalamin from cob(II)yrinate a,c-diamide
Step 2 of 7: corrinoid adenosyltransferase (EC 2.5.1.17). Genes: AQJ11_22970 (A0A101Q5T0)
  2 cob(II)yrinate a,c diamide + reduced [electron-transfer flavoprotein] + 2 ATP = 2 adenosylcob(III)yrinate a,c-diamide + 2 triphosphate + oxidized [electron-transfer flavoprotein] + 3 H(+) [RHEA:11528]
  2 cob(II)alamin + reduced [electron-transfer flavoprotein] + 2 ATP = 2 adenosylcob(III)alamin + 2 triphosphate + oxidized [electron-transfer flavoprotein] + 3 H(+) [RHEA:28671]
Step 5 of 7: adenosylcobinamide-phosphate guanylyltransferase (EC 2.7.7.62); adenosylcobinamide kinase (EC 2.7.1.156). Genes: AQJ11_19105 (A0A101QA80)
  adenosylcob(III)inamide phosphate + GTP + H(+) = adenosylcob(III)inamide-GDP + diphosphate [RHEA:22712]
  adenosylcob(III)inamide + GTP = adenosylcob(III)inamide phosphate + GDP + H(+) [RHEA:15765]
  adenosylcob(III)inamide + ATP = adenosylcob(III)inamide phosphate + ADP + H(+) [RHEA:15769]
Step 7 of 7: adenosylcobinamide-GDP ribazoletransferase (EC 2.7.8.26). Genes: cobS (AQJ11_19075, A0A101QA76)
  alpha-ribazole 5'-phosphate + adenosylcob(III)inamide-GDP = adenosylcob(III)alamin 5'-phosphate + GMP + H(+) [RHEA:23560]
  alpha-ribazole + adenosylcob(III)inamide-GDP = adenosylcob(III)alamin + GMP + H(+) [RHEA:16049]

Not placed at a step:
Other members. Genes: AQJ11_30555 (A0A101PYP1), AQJ11_20760 (A0A101Q9G0), cobD (AQJ11_20805, A0A101Q9N8), AQJ11_20755 (A0A101Q9R0), AQJ11_20750 (A0A101Q9S3), AQJ11_06895 (A0A101QLA0), cobQ (AQJ11_20800, A0A117QFS2), AQJ11_20775 (A0A117QFS5)
